Galactose metabolism in Salinibacillus xinjiangensis

Class: Carbohydrate metabolism. Proteins placed by automatic annotation (unreviewed entries).

Member: UDP-glucose 4-epimerase (EC 5.1.3.2). Genes: galE (GH754_01830, A0A6G1X251)
  UDP-alpha-D-glucose = UDP-alpha-D-galactose [RHEA:22168]
